Clusters of the STRING functional association network
Organism: Providencia rettgeri

Signal transduction histidine kinase, subgroup 3, dimerisation and phosphoacceptor domain, and Transcription regulator LuxR, C-terminal: narL_1, narX_1, uhpA, liaS, narX_2, narL_2
Mixed, incl. Two-component sensor kinase N-terminal, and OmpR/PhoB-type DNA-binding domain: qseC_1, tctD, APC12374.1, APC12375.1, APC12376.1
Carbapenem biosynthesis: carA_2, echA8, carC, putA_2, ascD_3
Mixed, incl. Secretion, and Invasion protein B family: APC09803.1, sseD, APC09805.1, sseC, sicA_1, APC09808.1, sseB, virF, yscF, APC09812.1, APC09813.1, yscJ, APC09815.1, APC09816.1, APC09817.1, APC09818.1, ssaV, yscN, APC09821.1, APC09822.1, APC09823.1, yscU, APC09826.1, fliQ_1, fliP_1, spaK_1, APC09831.1, APC09832.1, spiA, APC09834.1, APC09835.1, APC09836.1, APC09902.1, APC09903.1, APC09904.1, APC09905.1, APC09906.1, prgK, APC09908.1, APC09909.1, APC09910.1, invF, mxiD, APC09913.1, invA, spaK_2, spaL, APC09917.1, APC09918.1, APC09919.1, fliP_2, fliQ_2, APC09922.1, spaS, sicA_2, sipB, APC09926.1, APC09927.1, APC09928.1
Mixed, incl. Protein secretion, and Invasion protein B family: yscJ, yscU, APC09826.1, fliQ_1, fliP_1, spaK_1, APC09831.1, APC09832.1, spiA, APC09834.1, APC09835.1, APC09836.1, APC09902.1, APC09903.1, APC09904.1, APC09905.1, APC09906.1, prgK, APC09908.1, APC09909.1, APC09910.1, invF, mxiD, APC09913.1, invA, spaK_2, spaL, APC09917.1, APC09918.1, APC09919.1, fliP_2, fliQ_2, APC09922.1, spaS, sicA_2, sipB, APC09926.1, APC09927.1, APC09928.1
Mixed, incl. Protein secretion, and Bacterial export proteins, family 1: yscJ, yscU, APC09826.1, fliQ_1, fliP_1, APC09902.1, APC09903.1, APC09904.1, APC09905.1, APC09906.1, prgK, APC09908.1, APC09909.1, APC09910.1, invF, mxiD, APC09913.1, invA, spaK_2, spaL, APC09917.1, APC09918.1, APC09919.1, fliP_2, fliQ_2, APC09922.1, spaS, sicA_2, sipB, APC09926.1, APC09927.1, APC09928.1
Protein secretion, and Bacterial export proteins, family 1: yscJ, yscU, APC09826.1, fliQ_1, fliP_1, prgK, APC09908.1, APC09910.1, invF, mxiD, APC09913.1, invA, spaK_2, spaL, APC09917.1, APC09918.1, APC09919.1, fliP_2, fliQ_2, APC09922.1, spaS, sicA_2, sipB, APC09926.1, APC09927.1, APC09928.1
Protein secretion, and Bacterial export proteins, family 1: yscJ, yscU, APC09826.1, fliQ_1, fliP_1, prgK, APC09908.1, APC09910.1, invF, mxiD, APC09913.1, invA, spaK_2, spaL, APC09919.1, fliP_2, fliQ_2, APC09922.1, spaS, sicA_2
Mixed, incl. Secretory protein of YscJ/FliF family, and Type III protein secretion system complex: yscJ, prgK, mxiD, invA, spaL, APC09919.1, fliP_2, fliQ_2, APC09922.1, spaS, sicA_2
Mixed, incl. FHIPEP, domain 1, and Bacterial export protein family 3: invA, fliP_2, fliQ_2, APC09922.1, spaS
Mixed, incl. HrpJ-like domain, and Invasion protein B family: APC09908.1, APC09910.1, invF, APC09913.1, spaK_2
Mixed, incl. Type III secretion needle MxiH, YscF, SsaG, EprI, PscF, EscF, and Signal transduction response regulator, C-terminal effector: APC09902.1, APC09903.1, APC09904.1, APC09905.1, APC09906.1, APC09909.1
Mixed, incl. Invasion protein B family, and Bacterial type II and III secretion system protein: spaK_1, APC09831.1, APC09832.1, spiA, APC09834.1
Mixed, incl. Protein secretion by the type III secretion system, and HrpJ-like domain: APC09803.1, sseD, APC09805.1, sseC, sicA_1, APC09808.1, sseB, virF, yscF, APC09812.1, APC09813.1, APC09815.1, APC09816.1, APC09817.1, APC09818.1, ssaV, yscN, APC09821.1, APC09822.1, APC09823.1
Mixed, incl. Protein secretion by the type III secretion system, and HrpJ-like domain: virF, yscF, APC09812.1, APC09813.1, APC09815.1, APC09816.1, APC09817.1, APC09818.1, ssaV, yscN, APC09821.1, APC09822.1, APC09823.1
Mixed, incl. Cytoskeletal motor activity, and FHIPEP family: APC09816.1, APC09818.1, ssaV, yscN, APC09821.1, APC09822.1, APC09823.1
Mixed, incl. HrpJ-like domain, and Type III secretion needle MxiH, YscF, SsaG, EprI, PscF, EscF: virF, yscF, APC09812.1, APC09813.1, APC09815.1, APC09817.1
Mixed, incl. Cell surface: APC09803.1, sseD, APC09805.1, sseC, sicA_1, sseB
Mostly uncharacterized, incl. Inverse autotransporter, beta-domain, and RHS Repeat: APC09900.1, APC09901.1, APC10230.1, APC10231.1, APC10567.1, APC10568.1, APC10569.1, APC10570.1, ceaC, imm, APC10785.1, APC10905.1, APC10906.1, APC10907.1, ftsK, apxIB_1, hlyD, apxIB_2, cya_1, cya_2, sapB_4, mgtB, APC11432.1, rhsC_1, APC11446.1, rhsC_2, bltD_2, APC12662.1, hdeD, APC13089.1, APC13090.1, hdeB, APC13298.1, gadC
Mostly uncharacterized, incl. Inverse autotransporter, beta-domain, and RHS Repeat: APC09900.1, APC09901.1, APC10230.1, APC10231.1, APC10570.1, APC10905.1, APC10906.1, APC10907.1, ftsK, apxIB_1, hlyD, apxIB_2, cya_1, cya_2, sapB_4, mgtB, APC11432.1, rhsC_1, APC11446.1, rhsC_2, bltD_2, APC12662.1, hdeD, APC13089.1, APC13090.1, hdeB, APC13298.1, gadC
Mixed, incl. Inverse autotransporter, beta-domain, and ATPase, type I secretion system, HlyB: APC09900.1, APC09901.1, APC10230.1, APC10231.1, APC10570.1, APC10905.1, APC10906.1, APC10907.1, ftsK, apxIB_1, hlyD, apxIB_2, cya_1, cya_2, sapB_4, mgtB, APC11432.1, APC12662.1, hdeD, hdeB, APC13298.1, gadC
Mixed, incl. Inverse autotransporter, beta-domain, and ATPase, type I secretion system, HlyB: APC09900.1, APC09901.1, APC10230.1, APC10231.1, APC10905.1, APC10907.1, ftsK, apxIB_1, hlyD, apxIB_2, cya_1, cya_2, APC12662.1, APC13298.1
Inverse autotransporter, beta-domain: APC09901.1, APC10230.1, APC10231.1, APC10905.1, APC10907.1
ATPase, type I secretion system, HlyB, and Barrel-sandwich domain of CusB or HlyD membrane-fusion: apxIB_1, hlyD, apxIB_2, cya_1, cya_2
Mixed, incl. Response to pH, and P-type ATPase: sapB_4, mgtB, APC11432.1, hdeD, hdeB, gadC
Mixed, incl. RHS Repeat, and Pyruvate/Phosphoenolpyruvate kinase-like domain superfamily: rhsC_1, APC11446.1, rhsC_2, bltD_2, APC13089.1, APC13090.1
Mixed, incl. Prohibitin homologues, and tRNA threonylcarbamoyladenosine modification: lnt, corC_2, ybeY, ybeZ_1, miaB, APC11533.1, tsaB, tsaD, ftsH, hflC, hflK_2, hflX_1, hflX_2, hfq, miaA, tsaE
Mixed, incl. Prohibitin homologues, and LSM domain superfamily: APC11533.1, ftsH, hflC, hflK_2, hflX_1, hflX_2, hfq, miaA
Mixed, incl. mRNA 5-UTR binding, and Single-stranded DNA binding: bcr_1, csrA, tetA_1, APC12987.1, csrA-2, APC12989.1, APC12990.1, APC12991.1, APC12992.1, APC12993.1, APC12994.1, APC12995.1, ybcJ, APC13672.1, APC13673.1, yhbY
Mixed, incl. Single-stranded DNA binding, and S4 domain: APC12987.1, APC12989.1, APC12990.1, APC12991.1, APC12992.1, APC12993.1, APC12994.1, APC12995.1, ybcJ, APC13672.1, APC13673.1
Mixed, incl. Transcription-coupled nucleotide-excision repair: APC12990.1, APC12991.1, APC12992.1, APC12993.1, APC12994.1
mRNA 5-UTR binding, and RNA capping: bcr_1, csrA, tetA_1, csrA-2, yhbY
Mostly uncharacterized, incl. Dodecin-like, and tRNA-dihydrouridine synthase: rlmJ, APC10244.1, APC10245.1, dus, APC10877.1, cspB_1, ycaR, higA, purR_2, APC11798.1, yciB
Mixed, incl. rRNA (adenine) methyltransferase activity, and Cold shock, CspA: rlmJ, APC10877.1, cspB_1, ycaR, APC11798.1, yciB
Mixed, incl. Dodecin-like, and tRNA-dihydrouridine synthase: APC10244.1, APC10245.1, dus, higA, purR_2
Mixed, incl. N-acetyltransferase activity, and Helix-turn-helix XRE-family like proteins: APC09972.1, APC09973.1, pezA_2, APC10182.1, bamA_1, APC10184.1, rghR, APC10266.1, ycaD_1, APC10321.1, aadK, rhtA, yvdD, APC10875.1, yheS_2, APC10883.1, APC10884.1, ybbH_1, APC10888.1, yddE, APC11355.1, APC11431.1, rmtB, APC11501.1, APC11680.1, APC11822.1, APC11850.1, APC11851.1, APC11879.1, APC11880.1, mlr_2, phzF, APC11885.1, APC11888.1, mleN_1, ydaF_2, APC11892.1, APC11893.1, APC12169.1, APC12419.1, APC12555.1, APC12751.1, APC12939.1, APC12940.1, APC13006.1, APC13087.1, ttgF, mdtO, mdtN_1, APC13337.1, APC13438.1, mlr_3, APC13789.1, cbh_2, APC14047.1, APC14076.1
Mixed, incl. N-acetyltransferase activity, and Helix-turn-helix XRE-family like proteins: APC09972.1, APC09973.1, pezA_2, APC10182.1, bamA_1, APC10184.1, rghR, APC10266.1, ycaD_1, APC10321.1, aadK, yddE, APC11355.1, APC11431.1, rmtB, APC11501.1, APC11680.1, APC11822.1, APC11850.1, APC11851.1, APC11879.1, APC11880.1, mlr_2, phzF, APC11885.1, APC11888.1, mleN_1, ydaF_2, APC11892.1, APC11893.1, APC12169.1, APC12419.1, APC12555.1, APC12751.1, APC12939.1, APC12940.1, APC13006.1, APC13087.1, ttgF, mdtO, mdtN_1, APC13337.1, APC13438.1, mlr_3, APC13789.1, cbh_2, APC14047.1, APC14076.1
Mixed, incl. Helix-turn-helix XRE-family like proteins, and N-acetyltransferase activity: APC09972.1, APC09973.1, pezA_2, APC10182.1, bamA_1, APC10184.1, rghR, APC10266.1, ycaD_1, APC10321.1, aadK, yddE, APC11355.1, APC11431.1, rmtB, APC11501.1, APC11680.1, APC11822.1, APC11850.1, APC11851.1, APC11879.1, APC11880.1, mlr_2, phzF, APC11885.1, APC12169.1, APC12419.1, APC12555.1, APC12751.1, APC12939.1, APC12940.1, APC13006.1, APC13087.1, ttgF, mdtO, mdtN_1, APC13337.1, APC13438.1, mlr_3, APC13789.1, cbh_2, APC14047.1, APC14076.1
Mostly uncharacterized, incl. Helix-turn-helix XRE-family like proteins, and Response to antibiotic: APC09972.1, APC09973.1, pezA_2, APC10182.1, bamA_1, APC10184.1, rghR, APC10266.1, ycaD_1, APC10321.1, aadK, APC11355.1, APC11431.1, rmtB, APC11501.1, APC11680.1, APC11822.1, APC11850.1, APC11851.1, APC11885.1, APC12169.1, APC12419.1, APC12555.1, APC12751.1, APC12939.1, APC12940.1, APC13006.1, APC13087.1, ttgF, mdtO, mdtN_1, APC13337.1, APC13438.1, mlr_3, APC13789.1, cbh_2, APC14047.1, APC14076.1
Mostly uncharacterized, incl. Helix-turn-helix XRE-family like proteins, and Response to antibiotic: pezA_2, APC10182.1, bamA_1, APC10184.1, APC10321.1, aadK, APC11355.1, APC11431.1, rmtB, APC11501.1, APC11680.1, APC11822.1, APC11850.1, APC11851.1, APC11885.1, APC12169.1, APC12419.1, APC12555.1, APC12751.1, APC12939.1, APC12940.1, APC13006.1, APC13087.1, ttgF, mdtO, mdtN_1, APC13337.1, APC13438.1, mlr_3, APC13789.1, cbh_2, APC14047.1, APC14076.1
